Lelliottia_amnigena_S13_bc13_testmultiplegenomes (TheMEMOLab/SalmonMicrobialGenomeAtlas_SMGA): Reactions with no subsystem (part 3 of 4)
Organism: Lelliottia amnigena
377 reactions and 329 genes.

192. Lysophospholipase L1 2 acylglycerophosphoglycerol n C16 0 periplasm, EC 3.1.1.5
   H2O + 1-Acyl-sn-glycero-3-phosphoglycerol (n-C16:0) <-> H+ + Hexadecanoate (n-C16:0) + Glycerophosphoglycerol  (cytosol)
   Genes: Lelliottia_amnigena_S13_bc13__testmultiplegenomes.RAST.CDS.4089

193. Lysophospholipase L1 2 acylglycerophosphoglycerol n C16 1 periplasm, EC 3.1.1.5
   H2O + 1-Acyl-sn-glycero-3-phosphoglycerol (n-C16:1) <-> H+ + Hexadecenoate (n-C16:1) + Glycerophosphoglycerol  (cytosol)
   Genes: Lelliottia_amnigena_S13_bc13__testmultiplegenomes.RAST.CDS.4089

194. Lysophospholipase L1 2 acylglycerophosphoglycerol n C18 0 periplasm, EC 3.1.1.5
   H2O + 1-Acyl-sn-glycero-3-phosphoglycerol (n-C18:0) <-> H+ + Octadecanoate (n-C18:0) + Glycerophosphoglycerol  (cytosol)
   Genes: Lelliottia_amnigena_S13_bc13__testmultiplegenomes.RAST.CDS.4089

195. Lysophospholipase L1 2 acylglycerophosphoglycerol n C18 1 periplasm, EC 3.1.1.5
   H2O + 1-Acyl-sn-glycero-3-phosphoglycerol (n-C18:1) <-> H+ + Octadecenoate (n-C18:1) + Glycerophosphoglycerol  (cytosol)
   Genes: Lelliottia_amnigena_S13_bc13__testmultiplegenomes.RAST.CDS.4089

196. Lysophospholipase L2 2 acylglycerophosphoglycerol n C14 0, EC 3.1.1.5
   H2O + 2-Acyl-sn-glycero-3-phosphoglycerol (n-C14:0) <-> H+ + Tetradecanoate (n-C14:0) + Glycerophosphoglycerol  (cytosol)
   Genes: Lelliottia_amnigena_S13_bc13__testmultiplegenomes.RAST.CDS.4089

197. Lysophospholipase L2 2 acylglycerophosphoglycerol n C16 1, EC 3.1.1.5
   H2O + 2-Acyl-sn-glycero-3-phosphoglycerol (n-C16:1) <-> H+ + Hexadecenoate (n-C16:1) + Glycerophosphoglycerol  (cytosol)
   Genes: Lelliottia_amnigena_S13_bc13__testmultiplegenomes.RAST.CDS.4089

198. Lysophospholipase L2 2 acylglycerophosphoglycerol n C18 0, EC 3.1.1.5
   H2O + 2-Acyl-sn-glycero-3-phosphoglycerol (n-C18:0) <-> H+ + Octadecanoate (n-C18:0) + Glycerophosphoglycerol  (cytosol)
   Genes: Lelliottia_amnigena_S13_bc13__testmultiplegenomes.RAST.CDS.4089

199. Lysophospholipase L2 2 acylglycerophosphoglycerol n C18 1, EC 3.1.1.5
   H2O + 2-Acyl-sn-glycero-3-phosphoglycerol (n-C18:1) <-> H+ + Octadecenoate (n-C18:1) + Glycerophosphoglycerol  (cytosol)
   Genes: Lelliottia_amnigena_S13_bc13__testmultiplegenomes.RAST.CDS.4089

200. 2 acyl glycerophospho ethanolamine acyltransferase n C18 1, EC 2.3.1.40
   ATP + Octadecenoate (n-C18:1) + 2-Acyl-sn-glycero-3-phosphoethanolamine (n-C18:1) -> H+ + Diphosphate + AMP + Phosphatidylethanolamine (dioctadec-11-enoyl, n-C18:1)  (cytosol)
   Genes: Lelliottia_amnigena_S13_bc13__testmultiplegenomes.RAST.CDS.4912 or Lelliottia_amnigena_S13_bc13__testmultiplegenomes.RAST.CDS.4912

201. 2 acyl glycerophospho glycerol acyltransferase n C18 1, EC 2.3.1.40
   ATP + Octadecenoate (n-C18:1) + 2-Acyl-sn-glycero-3-phosphoglycerol (n-C18:1) -> H+ + Diphosphate + AMP + Phosphatidylglycerol (dioctadec-11-enoyl, n-C18:1)  (cytosol)
   Genes: Lelliottia_amnigena_S13_bc13__testmultiplegenomes.RAST.CDS.4912 or Lelliottia_amnigena_S13_bc13__testmultiplegenomes.RAST.CDS.4912

202. Lysophospholipase L2 2 acylglycerophosphoethanolamine n C18 1, EC 3.1.1.5
   H2O + 2-Acyl-sn-glycero-3-phosphoethanolamine (n-C18:1) <-> H+ + Sn-Glycero-3-phosphoethanolamine + Octadecenoate (n-C18:1)  (cytosol)
   Genes: Lelliottia_amnigena_S13_bc13__testmultiplegenomes.RAST.CDS.4089

203. Lysophospholipase L1 2 acylglycerophosphoethanolamine n C14 0 periplasm, EC 3.1.1.5
   H2O + 1-Acyl-sn-glycero-3-phosphoethanolamine (n-C14:0) <-> H+ + Sn-Glycero-3-phosphoethanolamine + Tetradecanoate (n-C14:0)  (cytosol)
   Genes: Lelliottia_amnigena_S13_bc13__testmultiplegenomes.RAST.CDS.4089

204. Lysophospholipase L1 2 acylglycerophosphoethanolamine n C14 1 periplasm, EC 3.1.1.5
   H2O + 1-Acyl-sn-glycero-3-phosphoethanolamine (n-C14:1) <-> H+ + Sn-Glycero-3-phosphoethanolamine + Tetradecenoate (n-C14:1)  (cytosol)
   Genes: Lelliottia_amnigena_S13_bc13__testmultiplegenomes.RAST.CDS.4089

205. Lysophospholipase L1 2 acylglycerophosphoethanolamine n C16 0 periplasm, EC 3.1.1.5
   H2O + 1-Acyl-sn-glycero-3-phosphoethanolamine (n-C16:0) <-> H+ + Hexadecanoate (n-C16:0) + Sn-Glycero-3-phosphoethanolamine  (cytosol)
   Genes: Lelliottia_amnigena_S13_bc13__testmultiplegenomes.RAST.CDS.4089

206. Lysophospholipase L1 2 acylglycerophosphoethanolamine n C16 1 periplasm, EC 3.1.1.5
   H2O + 1-Acyl-sn-glycero-3-phosphoethanolamine (n-C16:1) <-> H+ + Sn-Glycero-3-phosphoethanolamine + Hexadecenoate (n-C16:1)  (cytosol)
   Genes: Lelliottia_amnigena_S13_bc13__testmultiplegenomes.RAST.CDS.4089

207. Lysophospholipase L2 2 acylglycerophosphoethanolamine n C14 0, EC 3.1.1.5
   H2O + 2-Acyl-sn-glycero-3-phosphoethanolamine (n-C14:0) <-> H+ + Sn-Glycero-3-phosphoethanolamine + Tetradecanoate (n-C14:0)  (cytosol)
   Genes: Lelliottia_amnigena_S13_bc13__testmultiplegenomes.RAST.CDS.4089

208. Lysophospholipase L2 2 acylglycerophosphoethanolamine n C16 0, EC 3.1.1.5
   H2O + 2-Acyl-sn-glycero-3-phosphoethanolamine (n-C16:0) <-> H+ + Hexadecanoate (n-C16:0) + Sn-Glycero-3-phosphoethanolamine  (cytosol)
   Genes: Lelliottia_amnigena_S13_bc13__testmultiplegenomes.RAST.CDS.4089

209. Lysophospholipase L2 2 acylglycerophosphoethanolamine n C16 1, EC 3.1.1.5
   H2O + 2-Acyl-sn-glycero-3-phosphoethanolamine (n-C16:1) <-> H+ + Sn-Glycero-3-phosphoethanolamine + Hexadecenoate (n-C16:1)  (cytosol)
   Genes: Lelliottia_amnigena_S13_bc13__testmultiplegenomes.RAST.CDS.4089

210. Lysophospholipase L2 2 acylglycerophosphoethanolamine n C18 0, EC 3.1.1.5
   H2O + 2-Acyl-sn-glycero-3-phosphoethanolamine (n-C18:0) <-> H+ + Sn-Glycero-3-phosphoethanolamine + Octadecanoate (n-C18:0)  (cytosol)
   Genes: Lelliottia_amnigena_S13_bc13__testmultiplegenomes.RAST.CDS.4089

211. 2 acyl glycerophospho ethanolamine acyltransferase n C18 0, EC 2.3.1.40
   ATP + Octadecanoate (n-C18:0) + 2-Acyl-sn-glycero-3-phosphoethanolamine (n-C18:0) -> H+ + Diphosphate + AMP + Phosphatidylethanolamine (dioctadecanoyl, n-C18:0)  (cytosol)
   Genes: Lelliottia_amnigena_S13_bc13__testmultiplegenomes.RAST.CDS.4912 or Lelliottia_amnigena_S13_bc13__testmultiplegenomes.RAST.CDS.4912

212. 2 acyl glycerophospho glycerol acyltransferase n C18 0, EC 2.3.1.40
   ATP + Octadecanoate (n-C18:0) + 2-Acyl-sn-glycero-3-phosphoglycerol (n-C18:0) -> H+ + Diphosphate + AMP + Phosphatidylglycerol (dioctadecanoyl, n-C18:0)  (cytosol)
   Genes: Lelliottia_amnigena_S13_bc13__testmultiplegenomes.RAST.CDS.4912 or Lelliottia_amnigena_S13_bc13__testmultiplegenomes.RAST.CDS.4912

213. stearoyl cardiolipin synthase
   2 Phosphatidylglycerol (dioctadecanoyl, n-C18:0) -> Glycerol + Cardiolipin (tetraoctadecanoyl, n-C18:0)  (cytosol)
   Genes: unknown gene

214. Phospholipase A1 phosphatidate n C18 0 periplasm, EC 3.1.1.32
   H2O + 1,2-dioctadecanoyl-sn-glycerol 3-phosphate <-> H+ + Octadecanoate (n-C18:0) + 2-octadecanoyl-sn-glycerol 3-phosphate  (cytosol)
   Genes: Lelliottia_amnigena_S13_bc13__testmultiplegenomes.RAST.CDS.4085

215. 2 acyl glycerophospho glycerol acyltransferase n C16 1, EC 2.3.1.40
   ATP + Hexadecenoate (n-C16:1) + 2-Acyl-sn-glycero-3-phosphoglycerol (n-C16:1) -> H+ + Diphosphate + AMP + Phosphatidylglycerol (dihexadec-9-enoyl, n-C16:1)  (cytosol)
   Genes: Lelliottia_amnigena_S13_bc13__testmultiplegenomes.RAST.CDS.4912 or Lelliottia_amnigena_S13_bc13__testmultiplegenomes.RAST.CDS.4912

216. fatty acid CoA ligase hexadecenoate peroxisomal
   ATP + Coenzyme A + Hexadecenoate (n-C16:1) -> Diphosphate + AMP + Hexadecenoyl-CoA (n-C16:1CoA)  (cytosol)
   Genes: Lelliottia_amnigena_S13_bc13__testmultiplegenomes.RAST.CDS.860 or Lelliottia_amnigena_S13_bc13__testmultiplegenomes.RAST.CDS.1751

217. 2 acyl glycerophospho ethanolamine acyltransferase n C16 0, EC 2.3.1.40
   ATP + Hexadecanoate (n-C16:0) + 2-Acyl-sn-glycero-3-phosphoethanolamine (n-C16:0) -> H+ + Diphosphate + AMP + Phosphatidylethanolamine (dihexadecanoyl, n-C16:0)  (cytosol)
   Genes: Lelliottia_amnigena_S13_bc13__testmultiplegenomes.RAST.CDS.4912 or Lelliottia_amnigena_S13_bc13__testmultiplegenomes.RAST.CDS.4912

218. apolipoprotein N acyltransferase phosphatidylethanolamine periplasm
   Phosphatidylethanolamine (dihexadecanoyl, n-C16:0) + alipp <-> H+ + 2-Acyl-sn-glycero-3-phosphoethanolamine (n-C16:0) + lipp  (cytosol)
   Genes: Lelliottia_amnigena_S13_bc13__testmultiplegenomes.RAST.CDS.2579

219. 2 acyl glycerophospho ethanolamine acyltransferase n C14 1, EC 2.3.1.40
   ATP + Tetradecenoate (n-C14:1) + 2-Acyl-sn-glycero-3-phosphoethanolamine (n-C14:1) -> H+ + Diphosphate + AMP + Phosphatidylethanolamine (ditetradec-7-enoyl, n-C14:1)  (cytosol)
   Genes: Lelliottia_amnigena_S13_bc13__testmultiplegenomes.RAST.CDS.4912 or Lelliottia_amnigena_S13_bc13__testmultiplegenomes.RAST.CDS.4912

220. fatty acid CoA ligase octadecenoate
   ATP + Coenzyme A + Octadecenoate (n-C18:1) -> Diphosphate + AMP + Octadecenoyl-CoA (n-C18:1CoA)  (cytosol)
   Genes: Lelliottia_amnigena_S13_bc13__testmultiplegenomes.RAST.CDS.860 or Lelliottia_amnigena_S13_bc13__testmultiplegenomes.RAST.CDS.1751

221. Phosphatidylglycerol synthase n C16 1, EC 2.7.8.5
   Glycerol 3-phosphate + CDP-1,2-dihexadec-9-enoylglycerol <-> CMP + Phosphatidylglycerophosphate (dihexadec-9-enoyl, n-C16:1)  (cytosol)
   Genes: Lelliottia_amnigena_S13_bc13__testmultiplegenomes.RAST.CDS.702

222. phosphatidylglycerol phosphate phosphatase periplasm n C16 1, EC 3.1.3.27
   H2O + Phosphatidylglycerophosphate (dihexadec-9-enoyl, n-C16:1) -> H+ + Phosphate + Phosphatidylglycerol (dihexadec-9-enoyl, n-C16:1)  (cytosol)
   Genes: Lelliottia_amnigena_S13_bc13__testmultiplegenomes.RAST.CDS.1087

223. Phosphatidylglycerol synthase n C18 0, EC 2.7.8.5
   Glycerol 3-phosphate + CDP-1,2-dioctadecanoylglycerol <-> CMP + Phosphatidylglycerophosphate (dioctadecanoyl, n-C18:0)  (cytosol)
   Genes: Lelliottia_amnigena_S13_bc13__testmultiplegenomes.RAST.CDS.702

224. phosphatidylglycerol phosphate phosphatase periplasm n C18 0, EC 3.1.3.27
   H2O + Phosphatidylglycerophosphate (dioctadecanoyl, n-C18:0) -> H+ + Phosphate + Phosphatidylglycerol (dioctadecanoyl, n-C18:0)  (cytosol)
   Genes: Lelliottia_amnigena_S13_bc13__testmultiplegenomes.RAST.CDS.1087

225. glycerol 3 phosphate acyl coa acyltransferase 16 0, EC 2.3.1.15
   H+ + Glycerol 3-phosphate + Palmitoyl-CoA (n-C16:0CoA) -> Coenzyme A + 1-hexadecanoyl-sn-glycerol 3-phosphate  (cytosol)
   Genes: Lelliottia_amnigena_S13_bc13__testmultiplegenomes.RAST.CDS.3569 or Lelliottia_amnigena_S13_bc13__testmultiplegenomes.RAST.CDS.3568

226. myristoyl glycerol 3 phosphate O acyltransferase, EC 2.3.1.15
   Glycerol 3-phosphate + Tetradecanoyl-CoA (n-C14:0CoA) -> Coenzyme A + 1-tetradecanoyl-sn-glycerol 3-phosphate  (cytosol)
   Genes: Lelliottia_amnigena_S13_bc13__testmultiplegenomes.RAST.CDS.3568 or Lelliottia_amnigena_S13_bc13__testmultiplegenomes.RAST.CDS.3569

227. isoheptadecanoyl CDPdiacylglycerol sn glycerol 3 phosphate 3 phosphatidyltransferase, EC 2.7.8.5
   Glycerol 3-phosphate + cdpdihpdecg <-> CMP + pgpi17  (cytosol)
   Genes: Lelliottia_amnigena_S13_bc13__testmultiplegenomes.RAST.CDS.702

228. isoheptadecanoyl Phosphatidylglycerophosphate phosphohydrolase, EC 3.1.3.27
   H2O + pgpi17 -> H+ + Phosphate + pgi17  (cytosol)
   Genes: Lelliottia_amnigena_S13_bc13__testmultiplegenomes.RAST.CDS.1087

229. anteisoheptadecanoyl CDPdiacylglycerol sn glycerol 3 phosphate 3 phosphatidyltransferase, EC 2.7.8.5
   Glycerol 3-phosphate + cdpdaihpdecg <-> CMP + pgpai17  (cytosol)
   Genes: Lelliottia_amnigena_S13_bc13__testmultiplegenomes.RAST.CDS.702

230. anteisoheptadecanoyl Phosphatidylglycerophosphate phosphohydrolase, EC 3.1.3.27
   H2O + pgpai17 -> H+ + Phosphate + pgai17  (cytosol)
   Genes: Lelliottia_amnigena_S13_bc13__testmultiplegenomes.RAST.CDS.1087

231. isotetradecanoyl CDPdiacylglycerol sn glycerol 3 phosphate 3 phosphatidyltransferase, EC 2.7.8.5
   Glycerol 3-phosphate + cdpditdecg <-> CMP + pgpi14  (cytosol)
   Genes: Lelliottia_amnigena_S13_bc13__testmultiplegenomes.RAST.CDS.702

232. isotetradecanoyl Phosphatidylglycerophosphate phosphohydrolase, EC 3.1.3.27
   H2O + pgpi14 -> H+ + Phosphate + pgi14  (cytosol)
   Genes: Lelliottia_amnigena_S13_bc13__testmultiplegenomes.RAST.CDS.1087

233. isopentadecanoyl CDPdiacylglycerol sn glycerol 3 phosphate 3 phosphatidyltransferase, EC 2.7.8.5
   Glycerol 3-phosphate + cdpdipdecg <-> CMP + pgpi15  (cytosol)
   Genes: Lelliottia_amnigena_S13_bc13__testmultiplegenomes.RAST.CDS.702

234. isopentadecanoyl Phosphatidylglycerophosphate phosphohydrolase, EC 3.1.3.27
   H2O + pgpi15 -> H+ + Phosphate + pgi15  (cytosol)
   Genes: Lelliottia_amnigena_S13_bc13__testmultiplegenomes.RAST.CDS.1087

235. anteisopentadecanoyl CDPdiacylglycerol sn glycerol 3 phosphate 3 phosphatidyltransferase, EC 2.7.8.5
   Glycerol 3-phosphate + cdpdaipdecg <-> CMP + pgpai15  (cytosol)
   Genes: Lelliottia_amnigena_S13_bc13__testmultiplegenomes.RAST.CDS.702

236. anteisopentadecanoyl Phosphatidylglycerophosphate phosphohydrolase, EC 3.1.3.27
   H2O + pgpai15 -> H+ + Phosphate + pgai15  (cytosol)
   Genes: Lelliottia_amnigena_S13_bc13__testmultiplegenomes.RAST.CDS.1087

237. isohexadecanoyl CDPdiacylglycerol sn glycerol 3 phosphate 3 phosphatidyltransferase, EC 2.7.8.5
   Glycerol 3-phosphate + cdpdihdecg <-> CMP + pgpi16  (cytosol)
   Genes: Lelliottia_amnigena_S13_bc13__testmultiplegenomes.RAST.CDS.702

238. isohexadecanoyl Phosphatidylglycerophosphate phosphohydrolase, EC 3.1.3.27
   H2O + pgpi16 -> H+ + Phosphate + pgi16  (cytosol)
   Genes: Lelliottia_amnigena_S13_bc13__testmultiplegenomes.RAST.CDS.1087

239. L Serine hydro lyase adding homocysteine, EC 4.2.1.22
   L-Homocysteine + L-Serine <-> H2O + L-Cystathionine  (cytosol)
   Genes: Lelliottia_amnigena_S13_bc13__testmultiplegenomes.RAST.CDS.1848 or Lelliottia_amnigena_S13_bc13__testmultiplegenomes.RAST.CDS.1846 or Lelliottia_amnigena_S13_bc13__testmultiplegenomes.RAST.CDS.1847

240. Cystathionine L homocysteine lyase deaminating, EC 4.4.1.8
   H2O + L-Cystathionine -> Ammonium + Pyruvate + L-Homocysteine  (cytosol)
   Genes: Lelliottia_amnigena_S13_bc13__testmultiplegenomes.RAST.CDS.4722 or Lelliottia_amnigena_S13_bc13__testmultiplegenomes.RAST.CDS.4723

241. Phosphatidylserine syntase n C12 0, EC 2.7.8.8
   L-Serine + CDP-1,2-didodecanoylglycerol -> 2 H+ + CMP + Phosphatidylserine (didodecanoyl, n-C12:0)  (cytosol)
   Genes: Lelliottia_amnigena_S13_bc13__testmultiplegenomes.RAST.CDS.4 or Lelliottia_amnigena_S13_bc13__testmultiplegenomes.RAST.CDS.3 or Lelliottia_amnigena_S13_bc13__testmultiplegenomes.RAST.CDS.2

242. Phosphatidylserine decarboxylase n C12 0, EC 4.1.1.65
   2 H+ + Phosphatidylserine (didodecanoyl, n-C12:0) -> CO2 + Phosphatidylethanolamine (didodecanoyl, n-C12:0)  (cytosol)
   Genes: Lelliottia_amnigena_S13_bc13__testmultiplegenomes.RAST.CDS.3457

243. Phosphatidylserine syntase n C14 0, EC 2.7.8.8
   L-Serine + CDP-1,2-ditetradecanoylglycerol -> 2 H+ + CMP + Phosphatidylserine (ditetradecanoyl, n-C14:0)  (cytosol)
   Genes: Lelliottia_amnigena_S13_bc13__testmultiplegenomes.RAST.CDS.4 or Lelliottia_amnigena_S13_bc13__testmultiplegenomes.RAST.CDS.3 or Lelliottia_amnigena_S13_bc13__testmultiplegenomes.RAST.CDS.2

244. Phosphatidylserine decarboxylase n C14 0, EC 4.1.1.65
   2 H+ + Phosphatidylserine (ditetradecanoyl, n-C14:0) -> CO2 + Phosphatidylethanolamine (ditetradecanoyl, n-C14:0)  (cytosol)
   Genes: Lelliottia_amnigena_S13_bc13__testmultiplegenomes.RAST.CDS.3457

245. Phosphatidylserine syntase n C14 1, EC 2.7.8.8
   L-Serine + CDP-1,2-ditetradec-7-enoylglycerol -> 2 H+ + CMP + Phosphatidylserine (ditetradec-7-enoyl, n-C14:1)  (cytosol)
   Genes: Lelliottia_amnigena_S13_bc13__testmultiplegenomes.RAST.CDS.2 or Lelliottia_amnigena_S13_bc13__testmultiplegenomes.RAST.CDS.4 or Lelliottia_amnigena_S13_bc13__testmultiplegenomes.RAST.CDS.3

246. Phosphatidylserine decarboxylase n C14 1, EC 4.1.1.65
   2 H+ + Phosphatidylserine (ditetradec-7-enoyl, n-C14:1) -> CO2 + Phosphatidylethanolamine (ditetradec-7-enoyl, n-C14:1)  (cytosol)
   Genes: Lelliottia_amnigena_S13_bc13__testmultiplegenomes.RAST.CDS.3457

247. Phosphatidylserine syntase n C16 0, EC 2.7.8.8
   L-Serine + CDP-1,2-dihexadecanoylglycerol -> 2 H+ + CMP + Phosphatidylserine (dihexadecanoyl, n-C16:0)  (cytosol)
   Genes: Lelliottia_amnigena_S13_bc13__testmultiplegenomes.RAST.CDS.2 or Lelliottia_amnigena_S13_bc13__testmultiplegenomes.RAST.CDS.4 or Lelliottia_amnigena_S13_bc13__testmultiplegenomes.RAST.CDS.3

248. Phosphatidylserine decarboxylase n C16 0, EC 4.1.1.65
   2 H+ + Phosphatidylserine (dihexadecanoyl, n-C16:0) -> CO2 + Phosphatidylethanolamine (dihexadecanoyl, n-C16:0)  (cytosol)
   Genes: Lelliottia_amnigena_S13_bc13__testmultiplegenomes.RAST.CDS.3457

249. Phosphatidylserine syntase n C16 1, EC 2.7.8.8
   L-Serine + CDP-1,2-dihexadec-9-enoylglycerol -> 2 H+ + CMP + Phosphatidylserine (dihexadec-9-enoyl, n-C16:1)  (cytosol)
   Genes: Lelliottia_amnigena_S13_bc13__testmultiplegenomes.RAST.CDS.3 or Lelliottia_amnigena_S13_bc13__testmultiplegenomes.RAST.CDS.4 or Lelliottia_amnigena_S13_bc13__testmultiplegenomes.RAST.CDS.2

250. Phosphatidylserine decarboxylase n C16 1, EC 4.1.1.65
   2 H+ + Phosphatidylserine (dihexadec-9-enoyl, n-C16:1) -> CO2 + Phosphatidylethanolamine (dihexadec-9enoyl, n-C16:1)  (cytosol)
   Genes: Lelliottia_amnigena_S13_bc13__testmultiplegenomes.RAST.CDS.3457

251. Phosphatidylserine syntase n C18 0, EC 2.7.8.8
   L-Serine + CDP-1,2-dioctadecanoylglycerol -> 2 H+ + CMP + Phosphatidylserine (dioctadecanoyl, n-C18:0)  (cytosol)
   Genes: Lelliottia_amnigena_S13_bc13__testmultiplegenomes.RAST.CDS.2 or Lelliottia_amnigena_S13_bc13__testmultiplegenomes.RAST.CDS.3 or Lelliottia_amnigena_S13_bc13__testmultiplegenomes.RAST.CDS.4

252. Phosphatidylserine decarboxylase n C18 0, EC 4.1.1.65
   2 H+ + Phosphatidylserine (dioctadecanoyl, n-C18:0) -> CO2 + Phosphatidylethanolamine (dioctadecanoyl, n-C18:0)  (cytosol)
   Genes: Lelliottia_amnigena_S13_bc13__testmultiplegenomes.RAST.CDS.3457

253. isoheptadecanoyl CDPdiacylglycerol serine O phosphatidyltransferase, EC 2.7.8.8
   L-Serine + cdpdihpdecg -> 2 H+ + CMP + psi17  (cytosol)
   Genes: Lelliottia_amnigena_S13_bc13__testmultiplegenomes.RAST.CDS.3 or Lelliottia_amnigena_S13_bc13__testmultiplegenomes.RAST.CDS.4 or Lelliottia_amnigena_S13_bc13__testmultiplegenomes.RAST.CDS.2

254. isoheptadecanoyl phosphatidylserine decarboxylase, EC 4.1.1.65
   2 H+ + psi17 -> CO2 + pei17  (cytosol)
   Genes: Lelliottia_amnigena_S13_bc13__testmultiplegenomes.RAST.CDS.3457

255. anteisoheptadecanoyl CDPdiacylglycerol serine O phosphatidyltransferase, EC 2.7.8.8
   L-Serine + cdpdaihpdecg -> 2 H+ + CMP + psai17  (cytosol)
   Genes: Lelliottia_amnigena_S13_bc13__testmultiplegenomes.RAST.CDS.2 or Lelliottia_amnigena_S13_bc13__testmultiplegenomes.RAST.CDS.4 or Lelliottia_amnigena_S13_bc13__testmultiplegenomes.RAST.CDS.3

256. anteisoheptadecanoyl phosphatidylserine decarboxylase, EC 4.1.1.65
   2 H+ + psai17 -> CO2 + peai17  (cytosol)
   Genes: Lelliottia_amnigena_S13_bc13__testmultiplegenomes.RAST.CDS.3457

257. isotetradecanoyl CDPdiacylglycerol serine O phosphatidyltransferase, EC 2.7.8.8
   L-Serine + cdpditdecg -> 2 H+ + CMP + psi14  (cytosol)
   Genes: Lelliottia_amnigena_S13_bc13__testmultiplegenomes.RAST.CDS.2 or Lelliottia_amnigena_S13_bc13__testmultiplegenomes.RAST.CDS.4 or Lelliottia_amnigena_S13_bc13__testmultiplegenomes.RAST.CDS.3

258. isotetradecanoyl phosphatidylserine decarboxylase, EC 4.1.1.65
   2 H+ + psi14 -> CO2 + pei14  (cytosol)
   Genes: Lelliottia_amnigena_S13_bc13__testmultiplegenomes.RAST.CDS.3457

259. isopentadecanoyl CDPdiacylglycerol serine O phosphatidyltransferase, EC 2.7.8.8
   L-Serine + cdpdipdecg -> 2 H+ + CMP + psi15  (cytosol)
   Genes: Lelliottia_amnigena_S13_bc13__testmultiplegenomes.RAST.CDS.2 or Lelliottia_amnigena_S13_bc13__testmultiplegenomes.RAST.CDS.4 or Lelliottia_amnigena_S13_bc13__testmultiplegenomes.RAST.CDS.3

260. isopentadecanoyl phosphatidylserine decarboxylase, EC 4.1.1.65
   2 H+ + psi15 -> CO2 + pei15  (cytosol)
   Genes: Lelliottia_amnigena_S13_bc13__testmultiplegenomes.RAST.CDS.3457

261. anteisopentadecanoyl CDPdiacylglycerol serine O phosphatidyltransferase, EC 2.7.8.8
   L-Serine + cdpdaipdecg -> 2 H+ + CMP + psai15  (cytosol)
   Genes: Lelliottia_amnigena_S13_bc13__testmultiplegenomes.RAST.CDS.2 or Lelliottia_amnigena_S13_bc13__testmultiplegenomes.RAST.CDS.3 or Lelliottia_amnigena_S13_bc13__testmultiplegenomes.RAST.CDS.4

262. anteisopentadecanoyl phosphatidylserine decarboxylase, EC 4.1.1.65
   2 H+ + psai15 -> CO2 + peai15  (cytosol)
   Genes: Lelliottia_amnigena_S13_bc13__testmultiplegenomes.RAST.CDS.3457

263. isohexadecanoyl CDPdiacylglycerol serine O phosphatidyltransferase, EC 2.7.8.8
   L-Serine + cdpdihdecg -> 2 H+ + CMP + psi16  (cytosol)
   Genes: Lelliottia_amnigena_S13_bc13__testmultiplegenomes.RAST.CDS.4 or Lelliottia_amnigena_S13_bc13__testmultiplegenomes.RAST.CDS.3 or Lelliottia_amnigena_S13_bc13__testmultiplegenomes.RAST.CDS.2

264. isohexadecanoyl phosphatidylserine decarboxylase, EC 4.1.1.65
   2 H+ + psi16 -> CO2 + pei16  (cytosol)
   Genes: Lelliottia_amnigena_S13_bc13__testmultiplegenomes.RAST.CDS.3457

265. CDP diacylglycerol synthetase n C14 0, EC 2.7.7.41
   CTP + 1,2-ditetradecanoyl-sn-glycerol 3-phosphate -> H+ + Diphosphate + CDP-1,2-ditetradecanoylglycerol  (cytosol)
   Genes: Lelliottia_amnigena_S13_bc13__testmultiplegenomes.RAST.CDS.3032

266. CDP Diacylglycerol pyrophostatase n C14 0, EC 3.6.1.26
   H2O + CDP-1,2-ditetradecanoylglycerol -> H+ + CMP + 1,2-ditetradecanoyl-sn-glycerol 3-phosphate  (cytosol)
   Genes: Lelliottia_amnigena_S13_bc13__testmultiplegenomes.RAST.CDS.3990

267. myristoyl CoA hydrolase, EC 3.1.2.2
   H2O + Tetradecanoyl-CoA (n-C14:0CoA) -> H+ + Coenzyme A + Tetradecanoate (n-C14:0)  (cytosol)
   Genes: Lelliottia_amnigena_S13_bc13__testmultiplegenomes.RAST.CDS.2838

268. RXN0 6973c, EC 1.14.14.5
   O2 + Reduced FMN + Taurine -> H2O + H+ + FMN + Sulfite + Aminoacetaldehyde  (cytosol)
   Genes: Lelliottia_amnigena_S13_bc13__testmultiplegenomes.RAST.CDS.2264

269. protein dithiol NADP plus oxidoreductase, EC 1.8.1.8
   Nicotinamide adenine dinucleotide phosphate + prodthl <-> H+ + Nicotinamide adenine dinucleotide phosphate - reduced + prodslfd  (cytosol)
   Genes: Lelliottia_amnigena_S13_bc13__testmultiplegenomes.RAST.CDS.3482

270. GTP GTP guanylyltransferase, EC 2.7.7.65
   2 GTP -> 2 H+ + 2 Diphosphate + cdiGMP  (cytosol)
   Genes: Lelliottia_amnigena_S13_bc13__testmultiplegenomes.RAST.CDS.2003

271. cyclic bis3 5diguanylate 3 guanylylhydrolase, EC 3.1.4.52
   H2O + cdiGMP <-> H+ + 5'-Phosphoguanylyl(3'->5')guanosine  (cytosol)
   Genes: Lelliottia_amnigena_S13_bc13__testmultiplegenomes.RAST.CDS.4153 or Lelliottia_amnigena_S13_bc13__testmultiplegenomes.RAST.CDS.849 or Lelliottia_amnigena_S13_bc13__testmultiplegenomes.RAST.CDS.4142 or Lelliottia_amnigena_S13_bc13__testmultiplegenomes.RAST.CDS.175 or Lelliottia_amnigena_S13_bc13__testmultiplegenomes.RAST.CDS.1097 or Lelliottia_amnigena_S13_bc13__testmultiplegenomes.RAST.CDS.3546

272. 3 hydroxyacyl acyl carrier protein dehydratase n C12 1, EC 4.2.1.61
   (R)-3-hydroxy-cis-dodec-5-enoyl-[acyl-carrier protein] <-> H2O + Trans-3-cis-5-dodecenoyl-[acyl-carrier protein]  (cytosol)
   Genes: Lelliottia_amnigena_S13_bc13__testmultiplegenomes.RAST.CDS.2246 or Lelliottia_amnigena_S13_bc13__testmultiplegenomes.RAST.CDS.3026

273. 3 hydroxyacyl acyl carrier protein dehydratase n C14 1, EC 4.2.1.61
   (R)-3-hydroxy-cis-myristol-7-eoyl-[acyl-carrier protein] <-> H2O + Trans-3-cis-7-myristoleoyl-[acyl-carrier protein]  (cytosol)
   Genes: Lelliottia_amnigena_S13_bc13__testmultiplegenomes.RAST.CDS.3026 or Lelliottia_amnigena_S13_bc13__testmultiplegenomes.RAST.CDS.2246

274. 3 hydroxyacyl acyl carrier protein dehydratase n C16 1, EC 4.2.1.61
   (R)-3-hydroxy-cis-palm-9-eoyl-[acyl-carrier protein] <-> H2O + Trans-3-cis-9-palmitoleoyl-[acyl-carrier protein]  (cytosol)
   Genes: Lelliottia_amnigena_S13_bc13__testmultiplegenomes.RAST.CDS.2246

275. 3 hydroxyacyl acyl carrier protein dehydratase n C18 1, EC 4.2.1.61
   (R)-3-hydroxy-cis-vacc-11-enoyl-[acyl-carrier protein] <-> H2O + Trans-3-cis-11-vacceoyl-[acyl-carrier protein]  (cytosol)
   Genes: Lelliottia_amnigena_S13_bc13__testmultiplegenomes.RAST.CDS.2246

276. 3 hydroxyacyl acyl carrier protein dehydratase n C4 0, EC 4.2.1.58
   (3R)-3-Hydroxyacyl-[acyl-carrier protein] <-> H2O + But-2-enoyl-[acyl-carrier protein]  (cytosol)
   Genes: Lelliottia_amnigena_S13_bc13__testmultiplegenomes.RAST.CDS.2246

277. UDP N acetyl D mannosaminuronic acid transferase
   UDP-N-acetyl-D-mannosaminouronate + Undecaprenyl diphospho N-acetyl-glucosamine <-> UDP + Undecaprenyl-diphospho-N-acetylglucosamine-N-acetylmannosaminuronate  (cytosol)
   Genes: Lelliottia_amnigena_S13_bc13__testmultiplegenomes.RAST.CDS.4062

278. N Acetyl D glucosamineanhydrousN Acetylmuramyl tripeptide amidase periplasm
   H2O + N-Acetyl-D-glucosamine(anhydrous)N-Acetylmuramyl-tripeptide <-> L-alanine-D-glutamate-meso-2,6-diaminoheptanedioate + N-Acetyl-D-glucosamine(anhydrous)N-Acetylmuramic acid  (cytosol)
   Genes: (Lelliottia_amnigena_S13_bc13__testmultiplegenomes.RAST.CDS.3099 or Lelliottia_amnigena_S13_bc13__testmultiplegenomes.RAST.CDS.2356) or (Lelliottia_amnigena_S13_bc13__testmultiplegenomes.RAST.CDS.3450 or Lelliottia_amnigena_S13_bc13__testmultiplegenomes.RAST.CDS.148 or Lelliottia_amnigena_S13_bc13__testmultiplegenomes.RAST.CDS.2356 or Lelliottia_amnigena_S13_bc13__testmultiplegenomes.RAST.CDS.4933)

279. anhydrous N Acetylmuramyl tripeptide amidase
   H2O + 1,6-anhydrous-N-Acetylmuramyl-tripeptide <-> L-alanine-D-glutamate-meso-2,6-diaminoheptanedioate + 1,6-anhydrous-N-Acetylmuramate  (cytosol)
   Genes: (Lelliottia_amnigena_S13_bc13__testmultiplegenomes.RAST.CDS.3099 or Lelliottia_amnigena_S13_bc13__testmultiplegenomes.RAST.CDS.2356) or (Lelliottia_amnigena_S13_bc13__testmultiplegenomes.RAST.CDS.3450 or Lelliottia_amnigena_S13_bc13__testmultiplegenomes.RAST.CDS.148 or Lelliottia_amnigena_S13_bc13__testmultiplegenomes.RAST.CDS.2356 or Lelliottia_amnigena_S13_bc13__testmultiplegenomes.RAST.CDS.4933)

280. anhydrous N Acetylmuramyl tetrapeptide amidase
   H2O + 1,6-anhydrous-N-Acetylmuramyl-tetrapeptide <-> 1,6-anhydrous-N-Acetylmuramate + L-alanine-D-glutamate-meso-2,6-diaminoheptanedioate-D-alanine  (cytosol)
   Genes: (Lelliottia_amnigena_S13_bc13__testmultiplegenomes.RAST.CDS.3099 or Lelliottia_amnigena_S13_bc13__testmultiplegenomes.RAST.CDS.2356) or (Lelliottia_amnigena_S13_bc13__testmultiplegenomes.RAST.CDS.2356 or Lelliottia_amnigena_S13_bc13__testmultiplegenomes.RAST.CDS.148 or Lelliottia_amnigena_S13_bc13__testmultiplegenomes.RAST.CDS.4933 or Lelliottia_amnigena_S13_bc13__testmultiplegenomes.RAST.CDS.3450)

281. UDP N acetylmuramate L alanyl gamma D glutamyl meso diaminopimelate D alanine ligase
   ATP + UDP-N-acetylmuramate + L-alanine-D-glutamate-meso-2,6-diaminoheptanedioate-D-alanine -> H+ + ADP + Phosphate + UDP-N-acetylmuramoyl-L-alanyl-D-gamma-glutamyl-meso-2,6-diaminopimelate-D-alanine  (cytosol)
   Genes: Lelliottia_amnigena_S13_bc13__testmultiplegenomes.RAST.CDS.3378

282. UDP N acetylmuramoyl L alanyl D gamma glutamyl meso 2 6 diaminopimelate D alanine L D carboxypeptidase
   H2O + UDP-N-acetylmuramoyl-L-alanyl-D-gamma-glutamyl-meso-2,6-diaminopimelate-D-alanine <-> D-Alanine + UDP-N-acetylmuramoyl-L-alanyl-D-gamma-glutamyl-meso-2,6-diaminopimelate  (cytosol)
   Genes: Lelliottia_amnigena_S13_bc13__testmultiplegenomes.RAST.CDS.877

283. murein D D carboxypeptidase murein5px4p periplasm, EC 3.4.16.4
   H2O + Two disacharide linked murein units, pentapeptide crosslinked tetrapeptide (A2pm->D-ala) (middle of chain) <-> D-Alanine + Two disacharide linked murein units, tetrapeptide corsslinked tetrapeptide (A2pm->D-ala) (middle of chain)  (cytosol)
   Genes: Lelliottia_amnigena_S13_bc13__testmultiplegenomes.RAST.CDS.2598 or Lelliottia_amnigena_S13_bc13__testmultiplegenomes.RAST.CDS.2392 or Lelliottia_amnigena_S13_bc13__testmultiplegenomes.RAST.CDS.4526 or Lelliottia_amnigena_S13_bc13__testmultiplegenomes.RAST.CDS.526 or Lelliottia_amnigena_S13_bc13__testmultiplegenomes.RAST.CDS.527 or Lelliottia_amnigena_S13_bc13__testmultiplegenomes.RAST.CDS.4525

284. murein D D carboxypeptidase murein5p4p periplasm, EC 3.4.16.4
   H2O + Two linked disacharide pentapeptide and tetrapeptide murein units (uncrosslinked, middle of chain) <-> D-Alanine + Two linked disacharide tetrapeptide murein units (uncrosslinked, middle of chain)  (cytosol)
   Genes: Lelliottia_amnigena_S13_bc13__testmultiplegenomes.RAST.CDS.4526 or Lelliottia_amnigena_S13_bc13__testmultiplegenomes.RAST.CDS.2392 or Lelliottia_amnigena_S13_bc13__testmultiplegenomes.RAST.CDS.4525 or Lelliottia_amnigena_S13_bc13__testmultiplegenomes.RAST.CDS.527 or Lelliottia_amnigena_S13_bc13__testmultiplegenomes.RAST.CDS.526 or Lelliottia_amnigena_S13_bc13__testmultiplegenomes.RAST.CDS.2598

285. 1 6 anhydrous N Acetylmuramate kinase
   ATP + H2O + 1,6-anhydrous-N-Acetylmuramate -> ADP + N-acetylmuramate 6-phosphate  (cytosol)
   Genes: Lelliottia_amnigena_S13_bc13__testmultiplegenomes.RAST.CDS.1799

286. 4 amino 2 methyl 5 phosphomethylpyrimidine synthetase
   H2O + Nicotinamide adenine dinucleotide + 5-amino-1-(5-phospho-D-ribosyl)imidazole <-> 4 H+ + Nicotinamide adenine dinucleotide - reduced + 2 Formate + 4-Amino-2-methyl-5-phosphomethylpyrimidine  (cytosol)
   Genes: Lelliottia_amnigena_S13_bc13__testmultiplegenomes.RAST.CDS.3607

287. P1 P5 bis5 adenosylpentaphosphate nucleotidohydrolase ATP forming, EC 3.6.1.61
   H2O + P1,P5-Bis(5'-adenosyl) pentaphosphate <-> ATP + ADP  (cytosol)
   Genes: Lelliottia_amnigena_S13_bc13__testmultiplegenomes.RAST.CDS.3165

288. arsenate reductase
   H+ + 2 Reduced glutathione + Arsenate <-> H2O + Oxidized glutathione + Arsenite  (cytosol)
   Genes: Lelliottia_amnigena_S13_bc13__testmultiplegenomes.RAST.CDS.2122 or Lelliottia_amnigena_S13_bc13__testmultiplegenomes.RAST.CDS.2121

289. L allo threonine dehydrogenase
   Nicotinamide adenine dinucleotide phosphate + L-Allo-threonine <-> H+ + Nicotinamide adenine dinucleotide phosphate - reduced + L-2-Amino-3-oxobutanoate  (cytosol)
   Genes: Lelliottia_amnigena_S13_bc13__testmultiplegenomes.RAST.CDS.1553

290. Biotin sulfoxide reductase
   H+ + Nicotinamide adenine dinucleotide - reduced + D-biotin d-sulfoxide -> H2O + Nicotinamide adenine dinucleotide + Biotin  (cytosol)
   Genes: Lelliottia_amnigena_S13_bc13__testmultiplegenomes.RAST.CDS.3649 or Lelliottia_amnigena_S13_bc13__testmultiplegenomes.RAST.CDS.3649 or Lelliottia_amnigena_S13_bc13__testmultiplegenomes.RAST.CDS.3649

291. diacylglycerol kinase n C12 0, EC 2.7.1.107
   ATP + 1,2-Diacyl-sn-glycerol (didodecanoyl, n-C12:0) -> ADP + 1,2-didodecanoyl-sn-glycerol 3-phosphate  (cytosol)
   Genes: Lelliottia_amnigena_S13_bc13__testmultiplegenomes.RAST.CDS.3567

292. CDP diacylglycerol synthetase n C12 0, EC 2.7.7.41
   CTP + 1,2-didodecanoyl-sn-glycerol 3-phosphate -> H+ + Diphosphate + CDP-1,2-didodecanoylglycerol  (cytosol)
   Genes: Lelliottia_amnigena_S13_bc13__testmultiplegenomes.RAST.CDS.3032

293. CDP Diacylglycerol pyrophostatase n C12 0, EC 3.6.1.26
   H2O + CDP-1,2-didodecanoylglycerol -> H+ + CMP + 1,2-didodecanoyl-sn-glycerol 3-phosphate  (cytosol)
   Genes: Lelliottia_amnigena_S13_bc13__testmultiplegenomes.RAST.CDS.3990